Alanine, aspartate and glutamate metabolism - Acinetobacter towneri
KEGG pathway atg00250
Organism: Acinetobacter towneri (Prokaryotes > Bacteria > other Gammaproteobacteria > Acinetobacter)
Derived from the reference map by orthology, which does not show that the pathway is active here.
Class: Metabolism > Amino acid metabolism

[Reactions]
L-Glutamate <=> Ammonia + 2-Oxoglutarate. L-Glutamate + NADP+ + H2O <=> 2-Oxoglutarate + Ammonia + NADPH + H+ (R00248, EC 1.4.1.13, 1.4.1.4). Catalysed by glutamate dehydrogenase (NADP+): gdhA (J4G44_11195); glutamate synthase (NADPH) large chain: gltB (J4G44_01435); glutamate synthase (NADPH) small chain: J4G44_01430.
L-Glutamine + 2-Oxoglutarate => L-Glutamate. 2 L-Glutamate + NADP+ <=> L-Glutamine + 2-Oxoglutarate + NADPH + H+ (R00114, EC 1.4.1.13). Catalysed by glutamate synthase (NADPH) large chain: gltB; glutamate synthase (NADPH) small chain: J4G44_01430.
L-Glutamate => L-Glutamine. ATP + L-Glutamate + Ammonia <=> ADP + Orthophosphate + L-Glutamine (R00253, EC 6.3.1.2). Catalysed by glutamine synthetase: glnA (J4G44_06465).
L-Glutamine => Ammonia + L-Glutamate. L-Glutamine + H2O <=> L-Glutamate + Ammonia (R00256, EC 6.3.5.5). Catalysed by carbamoyl-phosphate synthase large subunit: carB (J4G44_06000); carbamoyl-phosphate synthase small subunit: carA (J4G44_06005).
L-Glutamine => Carbamoyl phosphate. 2 ATP + L-Glutamine + HCO3- + H2O <=> 2 ADP + Orthophosphate + L-Glutamate + Carbamoyl phosphate (R00575, EC 6.3.5.5). Catalysed by carbamoyl-phosphate synthase large subunit: carB; carbamoyl-phosphate synthase small subunit: carA.
L-Glutamine => D-Glucosamine 6-phosphate. L-Glutamine + D-Fructose 6-phosphate <=> L-Glutamate + D-Glucosamine 6-phosphate (R00768, EC 2.6.1.16). Catalysed by glutamine---fructose-6-phosphate transaminase (isomerizing): glmS (J4G44_01760).
L-Glutamine => 5-Phosphoribosylamine. 5-Phosphoribosylamine + Diphosphate + L-Glutamate <=> L-Glutamine + 5-Phospho-alpha-D-ribose 1-diphosphate + H2O (R01072, EC 2.4.2.14). Catalysed by amidophosphoribosyltransferase: purF (J4G44_07530).
L-Alanine <=> Pyruvate. L-Alanine + 2-Oxoglutarate <=> Pyruvate + L-Glutamate (R00258, EC 2.6.1.2). Catalysed by alanine-synthesizing transaminase: J4G44_07635.
L-Aspartate <=> Oxaloacetate. L-Aspartate + 2-Oxoglutarate <=> Oxaloacetate + L-Glutamate (R00355, EC 2.6.1.1). Catalysed by aspartate aminotransferase: J4G44_06985.
L-Aspartate => Oxaloacetate. L-Aspartate + H2O + Oxygen <=> Oxaloacetate + Ammonia + Hydrogen peroxide (R00357, EC 1.4.3.16). Catalysed by L-aspartate oxidase: nadB (J4G44_06910).
L-Asparagine => L-Aspartate. L-Asparagine + H2O <=> L-Aspartate + Ammonia (R00485, EC 3.5.1.1). Catalysed by L-asparaginase: J4G44_04555.
L-Aspartate => N6-(1,2-Dicarboxyethyl)-AMP. GTP + IMP + L-Aspartate <=> GDP + Orthophosphate + N6-(1,2-Dicarboxyethyl)-AMP (R01135, EC 6.3.4.4). Catalysed by adenylosuccinate synthase: J4G44_07310.
N6-(1,2-Dicarboxyethyl)-AMP => Fumarate. N6-(1,2-Dicarboxyethyl)-AMP <=> Fumarate + AMP (R01083, EC 4.3.2.2). Catalysed by adenylosuccinate lyase: purB (J4G44_07100).
L-Aspartate => N-Carbamoyl-L-aspartate. Carbamoyl phosphate + L-Aspartate <=> Orthophosphate + N-Carbamoyl-L-aspartate (R01397, EC 2.1.3.2). Catalysed by aspartate carbamoyltransferase catalytic subunit: J4G44_07360.
L-Aspartate => N-(L-Arginino)succinate. ATP + L-Citrulline + L-Aspartate <=> AMP + Diphosphate + N-(L-Arginino)succinate (R01954, EC 6.3.4.5). Catalysed by argininosuccinate synthase: argG (J4G44_10855).
N-(L-Arginino)succinate => Fumarate. N-(L-Arginino)succinate <=> Fumarate + L-Arginine (R01086, EC 4.3.2.1). Catalysed by argininosuccinate lyase: argH (J4G44_03650).
